One subsystem of EMBL GEMs Nocardioides alkalitolerans DSM 16699, a genome-scale metabolic model of Nocardioides alkalitolerans DSM 16699: 4 reactions and 1 gene.
The model file names no subsystems; reactions are grouped by the subsystem or pathway that their identifiers have in BiGG, VMH, KEGG or MetaCyc, so a group may be only a fragment of its pathway.

1. DCPDPS
   Farnesyl diphosphate + 7 Isopentenyl diphosphate -> 7 Diphosphate + (E,E,E,E,E,E,E,Z,Z) Decaprenyl diphosphate  (cytosol)

2. UDPDPS2
   Isopentenyl diphosphate + (E,E,E,E,E,E,E,Z,Z) Decaprenyl diphosphate -> Diphosphate + Undecaprenyl diphosphate  (cytosol)
   Genes: WP_028471746.1

3. Decaprenyl synthase, EC 2.5.1.91
   Farnesyl diphosphate + 7 Isopentenyl diphosphate -> 7 Diphosphate + All trans Decaprenyl diphosphate  (cytosol)

4. Undecaprenyl-diphosphate synthase
   Isopentenyl diphosphate + All trans Decaprenyl diphosphate -> Diphosphate + Undecaprenyl diphosphate  (cytosol)
   Genes: WP_028471746.1

Subsystem: Polyprenyl Metabolism